Pathway: Protein export - Pygoscelis adeliae (Adelie penguin)
KEGG pathway padl03060
Organism: Pygoscelis adeliae (Adelie penguin) (Eukaryotes > Animals > Birds > other Neoaves)
Genes are placed on KEGG's reference pathway by orthology. The organism may not use every step.
Only part of this genome's gene assignments is listed here.
Class: Genetic Information Processing > Folding, sorting and degradation

[Genes]
* SRP14 (103914371): signal recognition particle subunit SRP14 [K03104]
* SRP19 (103914474): signal recognition particle subunit SRP19 [K03105]
* SRP54 (103912945): signal recognition particle 54 kDa protein isoform X1 [K03106; EC 3.6.5.4]
* SRP68 (103917434): signal recognition particle subunit SRP68 [K03107]
* SRP72 (103921802): signal recognition particle subunit SRP72 [K03108]
* SRP9 (103925052): signal recognition particle subunit SRP9 [K03109]
* SEC61B (103917757): protein transport protein Sec61 subunit beta [K09481]
* HSPA5 (103925616): 78 kDa glucose-regulated protein [K09490; EC 5.6.1.10]
* SEC63 (103920243): translocation protein SEC63 [K09540]
* IMMP1L (103925745): mitochondrial inner membrane protease subunit 1 isoform X1 [K09647; EC 3.4.21.-]
* IMMP2L (103920008): mitochondrial inner membrane protease subunit 2 [K09648; EC 3.4.21.-]
* SEC61A1 (103914411): protein transport protein Sec61 subunit alpha isoform 1 [K10956]
* SEC61A2 (103915025): protein transport protein Sec61 subunit alpha isoform 2 [K10956]
* SRPRB (103915961): signal recognition particle receptor subunit beta [K12272]
* SEC62 (103924955): translocation protein SEC62 [K12275]
* SPCS1 (103915059): signal peptidase complex subunit 1 [K12946; EC 3.4.-.-]
* SPCS2 (103921128): signal peptidase complex subunit 2 [K12947; EC 3.4.-.-]
* SPCS3 (103922541): signal peptidase complex subunit 3 [K12948; EC 3.4.-.-]
* SEC11A (103916810): signal peptidase complex catalytic subunit SEC11A [K13280; EC 3.4.21.89]
* SEC11C (103922223): signal peptidase complex catalytic subunit SEC11C isoform X1 [K13280; EC 3.4.21.89]
* SRPRA (103916418): signal recognition particle receptor subunit alpha [K13431]
* SGTA (103925928): small glutamine-rich tetratricopeptide repeat-containing protein alpha [K16365]
* GET1 (103920288): tail-anchored protein insertion receptor WRB [K22384]
* GET4 (103913515): Golgi to ER traffic protein 4 homolog [K23387]
* TMEM208 (103913241): transmembrane protein 208 [K27164]
